Siroheme biosynthesis in Bacillus spizizenii TU-B-10

Class: Porphyrin-containing compound metabolism. Proteins placed by automatic annotation (unreviewed entries).

Sub-pathway: sirohydrochlorin from precorrin-2
Step 1 of 1: precorrin-2 dehydrogenase (EC 1.3.1.76). Genes: GYO_1912 (G4NS90)
  precorrin-2 + NAD(+) = sirohydrochlorin + NADH + 2 H(+) [RHEA:15613]
